Heme biosynthesis in Methylobacterium nodulans ORS 2060

Genome GCF_000022085.1 (Alphaproteobacteria); 13 of 14 orthologous groups present.

- GlnS, Glutamyl-tRNA synthetase (COG0008; EC 6.1.1.17): MNOD_RS07335 (WP_198157629.1, 475 aa), MNOD_RS08910 (WP_015928528.1, 294 aa), MNOD_RS21685 (WP_015931106.1, 447 aa), MNOD_RS23760 (WP_198157651.1, 475 aa)
  tRNA(Glu) + L-glutamate + ATP = L-glutamyl-tRNA(Glu) + AMP + diphosphate
- HemA, Glutamyl-tRNA reductase (COG0373; EC 1.2.1.70): MNOD_RS18575 (WP_050783369.1, 307 aa), MNOD_RS18885 (WP_050783522.1, 307 aa), MNOD_RS19035 (WP_280113426.1, 324 aa), MNOD_RS23700 (WP_015931499.1, 308 aa)
  (S)-4-amino-5-oxopentanoate + tRNA(Glu) + NADP(+) = L-glutamyl-tRNA(Glu) + NADPH + H(+)
- HemL, Glutamate-1-semialdehyde aminotransferase (COG0001; EC 5.4.3.8): MNOD_RS22670 (WP_015931299.1, 573 aa)
  (S)-4-amino-5-oxopentanoate = 5-aminolevulinate
- HemB, Delta-aminolevulinic acid dehydratase (porphobilinogen synthase) (COG0113; EC 4.2.1.24): MNOD_RS35820 (WP_015933860.1, 350 aa)
  2 5-aminolevulinate = porphobilinogen + 2 H2O + H(+)
- HemC, Porphobilinogen deaminase (COG0181; EC 2.5.1.61): MNOD_RS08340 (WP_043748316.1, 311 aa)
  4 porphobilinogen + H2O = hydroxymethylbilane + 4 NH4(+)
- HemD, Uroporphyrinogen-III synthase (COG1587; EC 4.2.1.75): MNOD_RS21040 (WP_015930974.1, 262 aa)
  hydroxymethylbilane = uroporphyrinogen III + H2O
- HemE, Uroporphyrinogen-III decarboxylase (COG0407; EC 4.1.1.37): MNOD_RS06145 (WP_015927968.1, 360 aa)
  uroporphyrinogen III + 4 H(+) = coproporphyrinogen III + 4 CO2
- HemF, Coproporphyrinogen III oxidase, oxygen-dependent (COG0408; EC 1.3.3.3): MNOD_RS31140 (WP_015932938.1, 299 aa)
  coproporphyrinogen III + O2 + 2 H(+) = protoporphyrinogen IX + 2 CO2 + 2 H2O
- HemN, Coproporphyrinogen III oxidase, SAM-dependent (COG0635; EC 1.3.98.3): MNOD_RS00130 (WP_012634317.1, 387 aa), MNOD_RS10175 (WP_015928782.1, 456 aa)
  coproporphyrinogen III + 2 S-adenosyl-L-methionine = protoporphyrinogen IX + 2 5'-deoxyadenosine + 2 L-methionine + 2 CO2
- HemY, Protoporphyrinogen IX oxidase (COG1232; EC 1.3.3.4): MNOD_RS01835 (WP_015927127.1, 500 aa)
  protoporphyrinogen IX + 3 O2 = protoporphyrin IX + 3 H2O2
- HemJ, Protoporphyrinogen oxidase HemJ (COG1981; EC 1.3.99.-): MNOD_RS06140 (WP_015927967.1, 141 aa)
- HemH, Protoheme ferro-lyase (ferrochelatase) (COG0276; EC 4.99.1.1): MNOD_RS21905 (WP_015931150.1, 360 aa)
- CysG2, Siroheme synthase (precorrin-2 oxidase/ferrochelatase domain) (COG1648; EC 1.3.1.76): MNOD_RS13635 (WP_050783511.1, 506 aa)
  precorrin-2 + NAD(+) = sirohydrochlorin + NADH + 2 H(+)
Not found in this genome: FldA (COG0716)
